N(7)-methylguanine-tRNA biosynthesis in Perca flavescens

Class: tRNA modification. Proteins placed by automatic annotation (unreviewed entries).

Member: tRNA (guanine(46)-N(7))-methyltransferase (EC 2.1.1.33). Genes: METTL1 (EPR50_G00040960, A0A484DGD7)
  guanosine(46) in tRNA + S-adenosyl-L-methionine = N(7)-methylguanosine(46) in tRNA + S-adenosyl-L-homocysteine [RHEA:42708]
